Canavanine biosynthesis

Organism: Vigna angularis
Source: Plant Reactome R-VAN-1119444; GO: amino acid biosynthetic process (GO:0008652)

Inferred computationally, by protein orthology, from the curated rice pathway; names of forms and residue numbers follow that pathway's proteins.

Parent pathway: Amino acid biosynthesis

Steps in order:

Step 1: L-canaline+carbamoyl-phosphate->O-ureidohomoserine+phosphate
L-canaline + CAP => O-ureidohomoserine + Pi
Compartment: cytosol
Enzyme or catalyst: LOC108336204, ornithine carbamoyltransferase activity (EC 2.1.3.3)
Where:
  CAP = carbamoyl phosphate(2-)
Followed by: step 2

Step 2: O-ureidohomoserine+L-aspartate+ATP->canavaninosuccinate+AMP+diphosphate
O-ureidohomoserine + L-Asp + ATP => canavaninosuccinate + AMP + PPi
Compartment: cytosol
Enzyme or catalyst: LR48_Vigan01g226100, argininosuccinate synthase activity (EC 6.3.4.5)
Where:
  L-Asp = L-aspartate(1-)

Genes (2): LOC108336204, LR48_Vigan01g226100